Lipids in Clostridium thermobutyricum DSM 4928
Subsystem of EMBL GEMs Clostridium thermobutyricum DSM 4928, a genome-scale metabolic model of Clostridium thermobutyricum DSM 4928. It holds 4 reactions and 1 gene.
The model file names no subsystems; reactions are grouped by the subsystem or pathway that their identifiers have in BiGG, VMH, KEGG or MetaCyc, so a group may be only a fragment of its pathway.

- Acetyl-CoA + Decanoyl CoA <=> 3-Oxododecanoyl-CoA + Coenzyme A in the cytosol. Acetyl CoA C acyltransferase  decanoyl CoA (EC 2.3.1.16), no gene assigned.
- Acetyl-CoA + Dodecanoyl CoA n C120CoA <=> 3-Oxotetradecanoyl-CoA + Coenzyme A in the cytosol. Acetyl CoA C acyltransferase  dodecanoyl CoA, no gene assigned.
- Nicotinamide adenine dinucleotide + Decanoyl CoA <=> Trans-Dec-2-enoyl-CoA + H+ + Nicotinamide adenine dinucleotide - reduced in the cytosol. Acyl CoA dehydrogenase  decanoyl CoA (EC 1.1.1, 1.3.99.3), encoded by WP_080021549.1.
- Nicotinamide adenine dinucleotide + Dodecanoyl CoA n C120CoA <=> H+ + Nicotinamide adenine dinucleotide - reduced + Trans Dodec 2 enoyl CoA in the cytosol. Acyl CoA dehydrogenase  dodecanoyl CoA, encoded by WP_080021549.1.